Organism: Alkalimonas amylolytica. Proteins placed by automatic annotation (unreviewed entries).

Member: anhydro-N-acetylmuramic acid kinase (EC 2.7.1.170). Genes: anmK (SAMN04488051_10641, A0A1H4DVT4)
  1,6-anhydro-N-acetyl-beta-muramate + ATP + H2O = N-acetyl-D-muramate 6-phosphate + ADP + H(+) [RHEA:24952]
Member: N-acetylmuramic acid 6-phosphate etherase (EC 4.2.1.126). Genes: murQ (SAMN04488051_101403, A0A1H3XWZ9)
  N-acetyl-D-muramate 6-phosphate + H2O = N-acetyl-D-glucosamine 6-phosphate + (R)-lactate [RHEA:26410]

Pathway: 1,6-anhydro-N-acetylmuramate degradation (amino-sugar metabolism) in Alkalimonas amylolytica.
